Lipid metabolism > fatty acid synthesis > citrate shuttle
Chondrus crispus, MapMan bin assignment (Mercator4 X4, Ensembl Plants 39)

Identifier: 5.1.1
Parent bin: Lipid metabolism > fatty acid synthesis
Child terms with annotated genes: Lipid metabolism > fatty acid synthesis > citrate shuttle > mitochondrial dicarboxylate transporter (1); Lipid metabolism > fatty acid synthesis > citrate shuttle > ATP-dependent citrate lyase complex (2); Lipid metabolism > fatty acid synthesis > citrate shuttle > cytosolic NAD-dependent malate dehydrogenase (3); Lipid metabolism > fatty acid synthesis > citrate shuttle > cytosolic NADP-dependent malic enzyme (1); Lipid metabolism > fatty acid synthesis > citrate shuttle > mitochondrial pyruvate transporter (1)

Lipid metabolism > fatty acid synthesis > citrate shuttle > mitochondrial dicarboxylate transporter (1):
- CHC_T00008996001 (probable mitochrondrial 2-oxoglutarate/malate carrier protein)

Lipid metabolism > fatty acid synthesis > citrate shuttle > ATP-dependent citrate lyase complex (2):
CHC_T00009045001, CHC_T00009158001

Lipid metabolism > fatty acid synthesis > citrate shuttle > cytosolic NAD-dependent malate dehydrogenase (3):
CHC_T00008600001, CHC_T00008733001, CHC_T00009350001

Lipid metabolism > fatty acid synthesis > citrate shuttle > cytosolic NADP-dependent malic enzyme (1):
CHC_T00009563001

Lipid metabolism > fatty acid synthesis > citrate shuttle > mitochondrial pyruvate transporter (1):
- CHC_T00008938001 (Brain protein 44-like protein (synonym of apoptosis-regulating basic protein))
